# Valine, leucine and isoleucine biosynthesis - Hymenobacter canadensis
KEGG pathway hcw00290
Organism: Hymenobacter canadensis (Prokaryotes > Bacteria > Bacteroidota > Hymenobacter)
Derived from the reference map by orthology, which does not show that the pathway is active here.
Class: Metabolism > Amino acid metabolism

Leucine biosynthesis, 2-oxoisovalerate => 2-oxoisocaproate (module M00432, complete in this genome):
Step 1: 3-Methyl-2-oxobutanoic acid + Acetyl-CoA => alpha-Isopropylmalate. alpha-Isopropylmalate + CoA <=> Acetyl-CoA + 3-Methyl-2-oxobutanoic acid + H2O (R01213, EC 2.3.3.13). Catalysed by 2-isopropylmalate synthase: O3303_06100.
Step 2: alpha-Isopropylmalate <=> (2R,3S)-3-Isopropylmalate. alpha-Isopropylmalate <=> 2-Isopropylmaleate + H2O (R03968, EC 4.2.1.33). Catalysed by 3-isopropylmalate/(R)-2-methylmalate dehydratase large subunit: leuC (O3303_06095); 3-isopropylmalate/(R)-2-methylmalate dehydratase small subunit: leuD (O3303_06090). Then: (2R,3S)-3-Isopropylmalate <=> 2-Isopropylmaleate + H2O (R04001, EC 4.2.1.33). Catalysed by 3-isopropylmalate/(R)-2-methylmalate dehydratase large subunit: leuC; 3-isopropylmalate/(R)-2-methylmalate dehydratase small subunit: leuD.
Step 3: (2R,3S)-3-Isopropylmalate => 4-Methyl-2-oxopentanoate. (2R,3S)-3-Isopropylmalate + NAD+ <=> (2S)-2-Isopropyl-3-oxosuccinate + NADH + H+ (R04426, EC 1.1.1.85). Catalysed by 3-isopropylmalate dehydrogenase: leuB (O3303_06085). Then: 4-Methyl-2-oxopentanoate + CO2 <=> (2S)-2-Isopropyl-3-oxosuccinate (R01652). Non-enzymatic.

Isoleucine biosynthesis, pyruvate => 2-oxobutanoate (module M00535, partly present):
Step 1: Pyruvate => (R)-2-Methylmalate. Reaction R07399. No gene is listed for this step.
Step 2: (R)-2-Methylmalate => 2-Methylmaleate. (R)-2-Methylmalate <=> 2-Methylmaleate + H2O (R03896, EC 4.2.1.35). Catalysed by 3-isopropylmalate/(R)-2-methylmalate dehydratase large subunit: leuC; 3-isopropylmalate/(R)-2-methylmalate dehydratase small subunit: leuD.
Step 3: 2-Methylmaleate => D-erythro-3-Methylmalate. 2-Methylmaleate + H2O <=> D-erythro-3-Methylmalate (R03898, EC 4.2.1.35). Catalysed by 3-isopropylmalate/(R)-2-methylmalate dehydratase large subunit: leuC; 3-isopropylmalate/(R)-2-methylmalate dehydratase small subunit: leuD.
Step 4: D-erythro-3-Methylmalate => 2-Oxobutanoate. 2-Oxobutanoate + CO2 + NADH + H+ <=> D-erythro-3-Methylmalate + NAD+ (R00994, EC 1.1.1.85). Catalysed by 3-isopropylmalate dehydrogenase: leuB.

Further reactions:
  3-Methyl-2-oxobutanoic acid => L-Valine. L-Valine + 2-Oxoglutarate <=> 3-Methyl-2-oxobutanoic acid + L-Glutamate (R01214, EC 2.6.1.42). Catalysed by branched-chain amino acid aminotransferase: O3303_10330.
  (S)-3-Methyl-2-oxopentanoic acid => L-Isoleucine. L-Isoleucine + 2-Oxoglutarate <=> (S)-3-Methyl-2-oxopentanoic acid + L-Glutamate (R02199, EC 2.6.1.42). Catalysed by branched-chain amino acid aminotransferase: O3303_10330.
  3-Methyl-2-oxobutanoic acid => L-Valine. L-Valine + H2O + NAD+ <=> 3-Methyl-2-oxobutanoic acid + Ammonia + NADH + H+ (R01434, EC 1.4.1.9). Catalysed by leucine dehydrogenase: O3303_15670.
  (S)-3-Methyl-2-oxopentanoic acid => L-Isoleucine. L-Isoleucine + NAD+ + H2O <=> (S)-3-Methyl-2-oxopentanoic acid + Ammonia + NADH + H+ (R02196, EC 1.4.1.9). Catalysed by leucine dehydrogenase: O3303_15670.
  L-Leucine <=> 4-Methyl-2-oxopentanoate. L-Leucine + H2O + NAD+ <=> 4-Methyl-2-oxopentanoate + Ammonia + NADH + H+ (R01088, EC 1.4.1.9). Catalysed by leucine dehydrogenase: O3303_15670.
  L-Leucine <=> 4-Methyl-2-oxopentanoate. L-Leucine + 2-Oxoglutarate <=> 4-Methyl-2-oxopentanoate + L-Glutamate (R01090, EC 2.6.1.42). Catalysed by branched-chain amino acid aminotransferase: O3303_10330.

Modules complete in this genome:
  Leucine biosynthesis, 2-oxoisovalerate => 2-oxoisocaproate (M00432)
